A KEGG organism pathway
Organism: Gallaecimonas pentaromativorans 10A
Derived from the reference map by orthology, which does not show that the pathway is active here.
Only part of this genome's gene assignments is listed here.

## Genes
  atpE (AAHF08_20060): F-type H+-transporting ATPase subunit c [K02110]
  atpA (AAHF08_20045): F-type H+/Na+-transporting ATPase subunit alpha [K02111; EC 7.1.2.2, 7.2.2.1]

This pathway is Photosynthesis - Gallaecimonas pentaromativorans 10A.
KEGG pathway gpm00195
Class: Metabolism > Energy metabolism

Photosynthesis in green plants and specialized bacteria is the process of utilizing light energy to synthesize organic compounds from carbon dioxide and water. It consists of the light dependent part (light reaction) and the light independent part (dark reaction, carbon fixation). The light reaction takes place in thylakoid, a membrane-bound compartment inside chloroplasts and cyanobacteria. The light energy is used by photosystems I and II to generate proton motive force and reducing power (NADPH or NADH). The proton motive force is used by ATP synthase to generate ATP, essentially in the same way as the mitochondrial respiratory chain. The supplies of ATP and NAD(P)H are then used to fix carbon dioxide.

## Modules complete in this genome
  F-type ATPase, prokaryotes and chloroplasts (M00157)
